Alanine and Aspartate Metabolism in Streptomyces coelicolor A3 2
Subsystem of EMBL GEMs Streptomyces coelicolor A3 2, a genome-scale metabolic model of Streptomyces coelicolor A3 2. It holds 6 reactions and 10 genes.
The model file names no subsystems; reactions are grouped by the subsystem or pathway that their identifiers have in BiGG, VMH, KEGG or MetaCyc, so a group may be only a fragment of its pathway.

- L-Alanine <-> D-Alanine in the cytosol. Alanine racemase (EC 5.1.1.1), encoded by NP_628903.1.
- 2-Oxoglutarate + L-Alanine <-> L-Glutamate + Pyruvate in the cytosol. L-alanine transaminase (EC 2.6.1.2), encoded by NP_627516.1 or NP_629285.1 or NP_630058.1 or NP_630323.1.
- 2-Oxoglutarate + L-Aspartate <-> L-Glutamate + Oxaloacetate in the cytosol. Aspartate transaminase (EC 2.6.1.1), encoded by NP_627516.1 or NP_628806.1 or NP_630058.1 or NP_630323.1 or NP_630603.1 or NP_733596.1.
- L-Asparagine + H2O -> L-Aspartate + Ammonium in the periplasm. L-asparaginase (EC 3.5.1.38), no gene assigned.
- L-Aspartate + ATP + L-Glutamine + H2O -> AMP + L-Asparagine + L-Glutamate + H+ + Diphosphate in the cytosol. Asparagine synthase (glutamine-hydrolysing) (EC 6.3.5.4), encoded by NP_624708.1.
- L-Aspartate + H2O + O2 -> Hydrogen peroxide + Ammonium + Oxaloacetate in the cytosol. L-aspartate oxidase (EC 1.4.3.2), encoded by NP_627590.1.